Vesicle trafficking > exocytic trafficking > exocytosis regulation > Exocyst-associated SCD complex > component SCD2
Sorghum bicolor, MapMan bin assignment (PLAZA 5.0)

Identifier: 22.5.2.1.2
Parent bin: Vesicle trafficking > exocytic trafficking > exocytosis regulation > Exocyst-associated SCD complex

Genes assigned to this bin (3):
- LOC8058632 (coiled-coil domain-containing protein SCD2)
- LOC8059394 (coiled-coil domain-containing protein SCD2)
- LOC8075965 (coiled-coil domain-containing protein SCD2)
